# RNA polymerase - Enterobacterales bacterium endosymbiont of Anomoneura mori
KEGG pathway ebo03020
Organism: Enterobacterales bacterium endosymbiont of Anomoneura mori (Prokaryotes > Bacteria > Enterobacteria > unclassified Enterobacterales)
Derived from the reference map by orthology, which does not show that the pathway is active here.
Only part of this genome's gene assignments is listed here.
Class: Genetic Information Processing > Transcription

Genes
rpoA (SSAmo_1000): DNA-directed RNA polymerase subunit alpha [K03040; EC 2.7.7.6]
rpoB (SSAmo_0700): DNA-directed RNA polymerase subunit beta [K03043; EC 2.7.7.6]
rpoC (SSAmo_0690): DNA-directed RNA polymerase subunit beta' [K03046; EC 2.7.7.6]
SSAmo_0980: hypothetical protein [K03060; EC 2.7.7.6]
